EMBL GEMs Microbulbifer marinus CGMCC 1 10657: PHAs Metabolism
Organism: Microbulbifer marinus CGMCC 1 10657
10 reactions and 1 gene.
The model file names no subsystems; reactions are grouped by the subsystem or pathway that their identifiers have in BiGG, VMH, KEGG or MetaCyc, so a group may be only a fragment of its pathway.

1. 3 Hydroxyacyl ACPCoA Transacylase
   (R)-3-Hydroxydecanoyl-[acyl-carrier protein] + CoA ⇌ Acyl carrier protein + (R)-Hydroxydecanoyl-CoA  (cytosol)

2. 3 Hydroxyacyl ACPCoA Transacylase
   (R)-3-Hydroxydodecanoyl-[acyl-carrier protein] + CoA ⇌ Acyl carrier protein + (R)-3-Hydroxydodecanoyl-CoA  (cytosol)

3. 3 Hydroxyacyl ACPCoA Transacylase
   (R)-3-Hydroxytetradecanoyl-[acyl-carrier protein] + CoA ⇌ Acyl carrier protein + (R)-3-hydroxytetradecanoyl-coa  (cytosol)

4. 3 Hydroxyacyl ACPCoA Transacylase
   (R)-3-Hydroxyhexanoyl-[acyl-carrier protein] + CoA ⇌ Acyl carrier protein + (R)-Hydroxyhexanoyl-CoA  (cytosol)

5. 3 Hydroxyacyl ACPCoA Transacylase
   (R)-3-Hydroxyoctanoyl-[acyl-carrier protein] + CoA ⇌ Acyl carrier protein + (R)-Hydroxyoctanoyl-CoA  (cytosol)

6. 3R  3 Hydroxyacyl CoANADP oxidoreductase, EC 1.1.1.36
   3-Oxooctanoyl-CoA + H+ + NADPH ⇌ NADP+ + (R)-Hydroxyoctanoyl-CoA  (cytosol)
   Genes: WP_091384978.1

7. 3R  3 Hydroxyacyl CoANADP oxidoreductase, EC 1.1.1.36
   3-Oxohexanoyl-CoA + H+ + NADPH ⇌ NADP+ + (R)-Hydroxyhexanoyl-CoA  (cytosol)
   Genes: WP_091384978.1

8. 3R  3 Hydroxyacyl CoANADP oxidoreductase, EC 1.1.1.36
   3-Oxotetradecanoyl-CoA + H+ + NADPH ⇌ NADP+ + (R)-3-hydroxytetradecanoyl-coa  (cytosol)
   Genes: WP_091384978.1

9. R  Hydroxyacyl CoANADP oxidoreductase
   3-Oxododecanoyl-CoA + H+ + NADPH ⇌ NADP+ + (R)-3-Hydroxydodecanoyl-CoA  (cytosol)
   Genes: WP_091384978.1

10. 3R  3 Hydroxyacyl CoANADP oxidoreductase, EC 1.1.1.36
   3-Oxodecanoyl-CoA + H+ + NADPH ⇌ NADP+ + (R)-Hydroxydecanoyl-CoA  (cytosol)
   Genes: WP_091384978.1